One subsystem of AGORA2 Brachyspira aalborgi PC4226IV, a genome-scale metabolic model of Brachyspira aalborgi PC4226IV, version 2.01: 15 reactions and 14 genes.

reaction | equation | compartment | EC | gene rule | PMID
Deoxyribokinase | ATP + 2-deoxy-D-ribose => 2-deoxy-D-ribose 5-phosphate(2-) + ADP + H+ | cytosol | 2.7.1.15 | Brachyspira_aalborgi_PC4226IV__.RAST.CDS.1569 | -
2-Deoxy-D-ribose-5-phosphate acetaldehyde-lyase | 2-deoxy-D-ribose 5-phosphate(2-) <=> Acetaldehyde + Glyceraldehyde 3-phosphate | cytosol | 4.1.2.4 | Brachyspira_aalborgi_PC4226IV__.RAST.CDS.1840 | -
2-dehydro-3-deoxy-D-gluconate-6-phosphate | 2-Dehydro-3-deoxy-D-gluconate 6-phosphate <=> Glyceraldehyde 3-phosphate + Pyruvate | cytosol | 4.1.2.14 | Brachyspira_aalborgi_PC4226IV__.RAST.CDS.307 and Brachyspira_aalborgi_PC4226IV__.RAST.CDS.307 | -
Transaldolase | Glyceraldehyde 3-phosphate + Sedoheptulose 7-phosphate <=> D-Erythrose 4-phosphate + D-Fructose 6-phosphate | cytosol | 2.2.1.2 | Brachyspira_aalborgi_PC4226IV__.RAST.CDS.1048 | -
Sedoheptulose 1,7-bisphosphate D-glyceraldehyde-3-phosphate-lyase | Sedoheptulose 1,7-bisphosphate <=> Dihydroxyacetone phosphate + D-Erythrose 4-phosphate | cytosol | 4.1.2.13 | Brachyspira_aalborgi_PC4226IV__.RAST.CDS.906 or Brachyspira_aalborgi_PC4226IV__.RAST.CDS.1771 | -
Transketolase | D-Erythrose 4-phosphate + D-xylulose 5-phosphate(2-) <=> D-Fructose 6-phosphate + Glyceraldehyde 3-phosphate | cytosol | 2.2.1.1 | Brachyspira_aalborgi_PC4226IV__.RAST.CDS.1804 or Brachyspira_aalborgi_PC4226IV__.RAST.CDS.1805 | -
Transketolase | alpha-D-Ribose 5-phosphate + D-xylulose 5-phosphate(2-) <=> Glyceraldehyde 3-phosphate + Sedoheptulose 7-phosphate | cytosol | 2.2.1.1 | Brachyspira_aalborgi_PC4226IV__.RAST.CDS.1804 or Brachyspira_aalborgi_PC4226IV__.RAST.CDS.1805 | -
ATPSedoheptulose 7-phosphate 1-phosphotransferase | ATP + Sedoheptulose 7-phosphate => ADP + H+ + Sedoheptulose 1,7-bisphosphate | cytosol | 2.7.1.11 | Brachyspira_aalborgi_PC4226IV__.RAST.CDS.66 | -
2-Deoxy-D-Ribose 1-Phosphate 1, 5-Phosphomutase Ec:5.4.2.7 | 2-Deoxy-D-ribose 1-phosphate <=> 2-deoxy-D-ribose 5-phosphate(2-) | cytosol | 5.4.2.7 | Brachyspira_aalborgi_PC4226IV__.RAST.CDS.713 | -
Phosphopentomutase | alpha-D-Ribose 1-phosphate <=> alpha-D-Ribose 5-phosphate | cytosol | 5.4.2.-, 5.4.2.2, 5.4.2.7 | Brachyspira_aalborgi_PC4226IV__.RAST.CDS.713 | -
Phosphoribosylpyrophosphate Synthetase | ATP + alpha-D-Ribose 5-phosphate <=> AMP + H+ + 5-Phospho-alpha-D-ribose 1-diphosphate | cytosol | 2.7.6.1 | Brachyspira_aalborgi_PC4226IV__.RAST.CDS.697 | -
Ribose-5-Phosphate Isomerase | alpha-D-Ribose 5-phosphate <=> D-ribulose 5-phosphate(2-) | cytosol | 5.3.1.6 | Brachyspira_aalborgi_PC4226IV__.RAST.CDS.37 | -
Ribulose 5-Phosphate 3-Epimerase | D-ribulose 5-phosphate(2-) <=> D-xylulose 5-phosphate(2-) | cytosol | 5.1.3.1 | Brachyspira_aalborgi_PC4226IV__.RAST.CDS.53 | -
Ribokinase | ATP + D-ribose => ADP + H+ + alpha-D-Ribose 5-phosphate | cytosol | 2.7.1.15 | Brachyspira_aalborgi_PC4226IV__.RAST.CDS.1569 | -
D-Ribulokinase | ATP + D-ribulose => ADP + H+ + D-ribulose 5-phosphate(2-) | cytosol | 2.7.1.47 | Brachyspira_aalborgi_PC4226IV__.RAST.CDS.1777 | -

Genes: Brachyspira_aalborgi_PC4226IV__.RAST.CDS.1569, Brachyspira_aalborgi_PC4226IV__.RAST.CDS.1840, Brachyspira_aalborgi_PC4226IV__.RAST.CDS.307, Brachyspira_aalborgi_PC4226IV__.RAST.CDS.906, Brachyspira_aalborgi_PC4226IV__.RAST.CDS.1771, Brachyspira_aalborgi_PC4226IV__.RAST.CDS.66, Brachyspira_aalborgi_PC4226IV__.RAST.CDS.713, Brachyspira_aalborgi_PC4226IV__.RAST.CDS.697, Brachyspira_aalborgi_PC4226IV__.RAST.CDS.1777, Brachyspira_aalborgi_PC4226IV__.RAST.CDS.53, Brachyspira_aalborgi_PC4226IV__.RAST.CDS.37, Brachyspira_aalborgi_PC4226IV__.RAST.CDS.1048, Brachyspira_aalborgi_PC4226IV__.RAST.CDS.1804, Brachyspira_aalborgi_PC4226IV__.RAST.CDS.1805

Subsystem: Pentose phosphate pathway